Organism: Microcystis panniformis FACHB-1757. Proteins placed by automatic annotation (unreviewed entries).

Sub-pathway: 1-deoxy-D-xylulose 5-phosphate from D-glyceraldehyde 3-phosphate and pyruvate
Step 1 of 1: 1-deoxy-D-xylulose-5-phosphate synthase (EC 2.2.1.7). Genes: dxs (VL20_2102, A0A0K1RZA6)
  D-glyceraldehyde 3-phosphate + pyruvate + H(+) = 1-deoxy-D-xylulose 5-phosphate + CO2 [RHEA:12605]

Pathway: 1-deoxy-D-xylulose 5-phosphate biosynthesis (metabolic intermediate biosynthesis) in Microcystis panniformis FACHB-1757.
